Pathway: Flagellar assembly - Komagataeibacter nataicola
KEGG pathway kna02040
Organism: Komagataeibacter nataicola (Prokaryotes > Bacteria > Alphaproteobacteria > Komagataeibacter)
The steps and any description are KEGG's general ones. This genome's genes are matched to them by orthology.
Class: Cellular Processes > Cell motility

## Genes
  B0W47_08080: hypothetical protein [K02557]
  B0W47_04745: RNA polymerase sigma factor RpoD [K03086]
